CTP biosynthesis via de novo pathway in Spraguea lophii 42_110

Class: Pyrimidine metabolism. Proteins placed by automatic annotation (unreviewed entries).

Sub-pathway: CTP from UDP
Step 2 of 2: CTP synthase (glutamine hydrolyzing) (EC 6.3.4.2). Genes: SLOPH_243 (S7XRC2)
  UTP + L-glutamine + ATP + H2O = CTP + L-glutamate + ADP + phosphate + 2 H(+) [RHEA:26426]
